2881271.3 (emmamglass/ProbioticsAndWomensHealth): Drug metabolism - other enzymes
Organism: Faecalibacterium longum CLA-AA-H243
9 reactions and 11 genes.
The model file names no subsystems; reactions are grouped by the subsystem or pathway that their identifiers have in BiGG, VMH, KEGG or MetaCyc, so a group may be only a fragment of its pathway.
The model names genes by KEGG entries, such as dau:Daud_2046. These are probably homologs, not this organism's own genes.

1. 5'-deoxy-5-fluorocytidine aminohydrolase, EC 3.5.4.5
   5'-Deoxy-5-fluorocytidine + H2O + H+ <-> Doxifluridine + NH3  (cytosol)
   Genes: dau:Daud_2046 or fpr:FP2_09840

2. 6-Methylthiopurine 5'-Monophosphate Ribonucleotide:Diphosphate Phospho-D-Ribosyltransferase, EC 2.4.2.8
   6-Methylmercaptopurine + PRPP <-> 6-Methylthioinosine-5'-monophosphate + PPi + H+  (cytosol)
   Genes: fpr:FP2_16080

3. 6-Thioinosine 5'-Monophosphate:Diphosphate Phospho-D-Ribosyltransferase, EC 2.4.2.8
   Mercaptopurine + PRPP <-> 6-Thioinosine 5'-monophosphate + PPi + H+  (cytosol)
   Genes: fpr:FP2_16080

4. 6-thioinosine 5'-monophosphate:NAD+ oxidoreductase, EC 1.1.1.205
   H2O + NAD + 6-Thioinosine 5'-monophosphate <-> 6-Thioxanthine 5'-monophosphate + NADH + H+  (cytosol)
   Genes: fpr:FP2_08030 or nct:NMSP_0190

5. 6-Thioxanthine 5'-Monophosphate:L-Glutamine Amido-Ligase (Amp-Forming), EC 6.3.5.2
   6-Thioxanthine 5'-monophosphate + H2O + ATP + L-Glutamine <-> 6-Thioguanosine monophosphate + PPi + AMP + L-Glutamate + 3 H+  (cytosol)
   Genes: fpr:FP2_21030

6. 6-Thioguanosine Monophosphate:Diphosphate Phospho-D-Ribosyltransferase, EC 2.4.2.8
   Thioguanine + PRPP <-> PPi + H+ + 6-Thioguanosine monophosphate  (cytosol)
   Genes: fpr:FP2_16080

7. 5-fluorouridine:phosphate alpha-D-ribosyltransferase, EC 2.4.2.3
   5-FU + Ribose 1-phosphate -> 5-Fluorouridine + Phosphate  (cytosol)
   Genes: psyt:DSAG12_03462

8. ATP:5-fluorouridine 5'-phosphotransferase, EC 2.7.1.48
   5-Fluorouridine + ATP <-> 5-Fluorouridine monophosphate + ADP + H+  (cytosol)
   Genes: fpr:FP2_14540 or fpr:FP2_10050 or ruk:A4V00_06525

9. ATP:5-fluorodeoxyuridine 5'-phosphotransferase, EC 2.7.1.21
   Floxuridine + ATP <-> 5-Fluorodeoxyuridine monophosphate + ADP + H+  (cytosol)
   Genes: fpr:FP2_24240